Sphingolipid metabolism - Weissella paramesenteroides
KEGG pathway wpa00600
Organism: Weissella paramesenteroides (Prokaryotes > Bacteria > Bacilli > Weissella)
Genes are placed on KEGG's reference pathway by orthology. The organism may not use every step.
Class: Metabolism > Lipid metabolism

## Reactions
Digalactosylceramide => Galactosylceramide. Digalactosylceramide + H2O <=> Galactosylceramide + D-Galactose (R04019, EC 3.2.1.22). Catalysed by alpha-galactosidase: CO680_04140.
Lactosylceramide => Glucosylceramide. Lactosylceramide + H2O <=> Glucosylceramide + D-Galactose (R03355, EC 3.2.1.23). Catalysed by beta-galactosidase: CO680_03325, CO680_03330.
alpha-D-Galactosyl-(1->4)-beta-D-galactosyl-(1->4)-beta-D-glucosyl-(1<->1)-ceramide => Lactosylceramide. alpha-D-Galactosyl-(1->4)-beta-D-galactosyl-(1->4)-beta-D-glucosyl-(1<->1)-ceramide + H2O <=> D-Galactose + Lactosylceramide (R03618, EC 3.2.1.22). Catalysed by alpha-galactosidase: CO680_04140.
